# Acarbose and validamycin biosynthesis - Dechloromonas sp. HYN0024
KEGG pathway dey00525
Organism: Dechloromonas sp. HYN0024 (Prokaryotes > Bacteria > Betaproteobacteria > Dechloromonas)
Derived from the reference map by orthology, which does not show that the pathway is active here.
Class: Metabolism > Biosynthesis of other secondary metabolites

Reactions:
D-Glucose 1-phosphate => dTDP-glucose. dTTP + D-Glucose 1-phosphate <=> Diphosphate + dTDP-glucose (R02328, EC 2.7.7.24). Catalysed by glucose-1-phosphate thymidylyltransferase: rfbA (HYN24_10200), rfbA (HYN24_10260).
dTDP-glucose => dTDP-4-oxo-6-deoxy-D-glucose. dTDP-glucose <=> dTDP-4-oxo-6-deoxy-D-glucose + H2O (R06513, EC 4.2.1.46). Catalysed by dTDP-glucose 4,6-dehydratase: rfbB (HYN24_10205), rfbB (HYN24_10275).
